Organism: Homo sapiens

Predicted complexes listed under this subunit:
[this subunit], ABCA1, SNTA1 [CFinder, Compleat]

Subunit: DTNB